LOC107781917 targets
Nicotiana tabacum, PlantRegMap

Genes with the motif in their promoter (645):
LOC107797047, LOC107759440, LOC107774952, LOC107806837, LOC107807900, LOC107809276, LOC107777697, LOC107831874, LOC107819626, LOC107807618, LOC107770630, LOC107799082, LOC107793070, LOC107767838, LOC107761770, LOC107771752, LOC107758973, LOC107822917, LOC107807060, LOC107808561, LOC107803128, LOC107762922, LOC107796505, LOC107802895, LOC107829175,
LOC107785766, LOC107821050, LOC107776097, LOC107795648, LOC107824441, LOC107760576, LOC107799359, LOC107799428, LOC107827847, LOC107808550, LOC107823964, LOC107774904, LOC107769356, LOC107799624, LOC107803673, LOC107769376, LOC107805807, LOC107805334, LOC107811902, LOC107818557, LOC107781747, LOC107779402, LOC107799386, LOC107796636, LOC107809291,
LOC107822804, LOC107788826, LOC107796565, LOC107764359, LOC107771343, LOC107815142, LOC107813740, LOC107810031, LOC107771420, LOC107830635, LOC107813144, LOC107787830, LOC107784572, LOC107789806, LOC107777797, LOC107826860, LOC107789488, LOC107827437, LOC107818488, LOC107814602, LOC107806533, LOC107801258, LOC107806333, LOC107819075, LOC107819244,
LOC107830905, LOC107806692, LOC107765277, LOC107827815, LOC107821025, LOC107809819, LOC107819080, LOC107766394, LOC107781714, LOC107832255, LOC107832825, LOC107764310, LOC107796799, LOC107771127, LOC107776390, LOC107822541, LOC107782333, LOC107807810, LOC107774818, LOC107818489, LOC107769545, LOC107784075, LOC107797680, LOC107796304, LOC107819855,
LOC107814213, LOC107820563, LOC107778205, LOC107806547, LOC107768388, TRNAT-CGU, LOC107759938, LOC107807377, LOC107766885, LOC107819173, LOC107784570, LOC107787503, LOC107794267, LOC107759054, LOC107784446, LOC107771299, LOC107805566, LOC107787904, LOC107823117, LOC107828579, LOC107766003, LOC107760702, LOC107825984, LOC107790143, LOC107775514,
LOC107817872, LOC107799738, LOC107794222, LOC107817965, LOC107823154, LOC107763601, LOC107767791, LOC107789251, LOC107804200, LOC107799531, LOC107809157, LOC107805447, LOC107759953, LOC107788808, LOC107783843, LOC107783822, LOC107797100, LOC107824156, LOC107766566, LOC107830006, LOC107828067, LOC107802857, LOC107781605, LOC107797553, LOC107770331,
LOC107778974, LOC107792374, LOC107832526, LOC107769560, LOC107794336, LOC107801587, LOC107817912, LOC107775746, LOC107802432, LOC107807530, LOC107809443, LOC107819233, LOC107793164, LOC107829001, LOC107817773, LOC107828209, LOC107785670, LOC107816958, LOC107824540, LOC107764027, LOC107771972, LOC107816011, LOC107824128, LOC107783343, LOC107797796,
LOC107767115, LOC107804447, LOC107814774, LOC107820177, LOC107810300, LOC107791786, LOC107761664, LOC107802655, LOC107815256, LOC107787584, LOC107789735, LOC107826927, LOC107762437, LOC107762271, LOC107766119, LOC107771351, LOC107805260, LOC107775393, LOC107828499, LOC107772337, LOC107827538, LOC107799404, LOC107797313, LOC107762944, LOC107770900,
LOC107831805, LOC107762293, LOC107828053, LOC107825969, LOC107803375, LOC107805705, LOC107829904, LOC107786597, LOC107787009, LOC107783094, LOC107813411, LOC107818612, LOC107819863, LOC107766742, LOC107768436, LOC107782858, LOC107804625, LOC107768371, LOC107789731, LOC107813652, LOC107832076, LOC107830134, LOC107803262, LOC107802085, LOC107815045,
LOC107763661, LOC107784433, LOC107779000, LOC107777148, LOC107778671, LOC107783850, LOC107825633, LOC107788532, LOC107808175, LOC107808144, LOC107797367, LOC107798852, LOC107810209, orf101b, LOC107794463, LOC107807175, LOC107761565, LOC107825628, LOC107767475, LOC107801731, LOC107806576, LOC107807993, LOC107775660, LOC107759375, LOC107779640,
LOC107767408, LOC107769070, LOC107816961, LOC107819697, LOC107828297, LOC107774811, LOC107819938, LOC107798630, LOC107793628, LOC107831362, LOC107823072, LOC107771909, LOC107771138, LOC107762088, LOC107805558, LOC107818020, LOC107787124, LOC107788831, LOC107775910, LOC107790602, LOC107796276, LOC107820282, LOC107814262, LOC107814763, LOC107815278,
LOC107805463, LOC107831236, trnC(gca), LOC107774072, LOC107814742, LOC107797035, LOC107821896, LOC107830248, LOC107805881, LOC107818242, LOC107811135, LOC107767655, LOC107781067, LOC107812431, LOC107777647, LOC107796179, LOC107827142, LOC107820461, TRNAW-CCA, LOC107823188, LOC107789736, LOC107793975, LOC107779699, LOC107805893, LOC107769764,
LOC107781148, LOC107832318, LOC107774342, LOC107793530, LOC107804820, LOC107787328, TRNAK-CUU, LOC107815042, LOC107807995, LOC107780384, LOC107781200, LOC107812037, LOC107801118, LOC107793440, LOC107802326, LOC107801732, LOC107784295, LOC107772861, LOC107773439, LOC107791419, LOC107760652, LOC107785763, LOC107822920, LOC107824591, LOC107771498,
LOC107824257, LOC107762640, LOC107762346, LOC107819319, LOC107802061, LOC107769614, LOC107814710, LOC107818628, LOC107762177, LOC107764156, LOC107789096, LOC107815811, LOC107811621, LOC107779026, LOC107791584, LOC107804505, LOC107776765, TRNAM-CAU, LOC107792746, LOC107812361, LOC107815839, LOC107789975, LOC107788455, LOC107776767, LOC107832057,
LOC107790571, LOC107767620, LOC107798545, LOC107820445, LOC107778448, LOC107806729, LOC107814396, LOC107763500, LOC107799915, LOC107798230, LOC107807378, LOC107764424, LOC107805725, LOC107818424, LOC107798674, LOC107811174, LOC107771358, LOC107771491, LOC107784661, LOC107773624, LOC107802325, LOC107827247, LOC107785744, LOC107795381, LOC107786675,
LOC107786484, LOC107773660, LOC107813462, LOC107771541, LOC107785185, LOC107767727, LOC107760515, LOC107803004, LOC107815924, LOC107830599, LOC107816712, LOC107823187, TRNAA-AGC, LOC107806927, LOC107791605, LOC107792069, LOC107813416, LOC107818861, LOC107818978, LOC107787446, LOC107804488, LOC107792093, TRNAS-GCU, LOC107777706, LOC107796385,
LOC107779921, LOC107760550, LOC107766408, LOC107767368, LOC107775306, LOC107770676, LOC107797108, LOC107800812, LOC107795452, LOC107772039, LOC107774159, LOC107811314, LOC107767004, LOC107774604, LOC107764067, LOC107784161, LOC107803282, LOC107766357, LOC107829078, LOC107815797, LOC107814837, LOC107792050, LOC107769541, LOC107814796, LOC107807972,
LOC107824182, LOC107796449, LOC107803701, LOC107814312, LOC107777876, LOC107796659, LOC107775603, LOC107773965, LOC107802508, LOC107793330, LOC107805596, LOC107787331, LOC107810517, LOC107798606, LOC107799932, LOC107784735, LOC107799420, LOC107811250, LOC107806327, LOC107768453, LOC107831218, LOC107828203, LOC107791379, LOC107803690, LOC107830911,
LOC107767705, LOC107762563, LOC107772322, LOC107800723, LOC107761791, LOC107800716, LOC107771154, LOC107800446, LOC107759177, LOC107815730, LOC107771870, LOC107828548, LOC107783522, LOC107773906, LOC107768044, LOC107813256, LOC107828220, LOC107808503, LOC107820865, LOC107822054, LOC107791029, LOC107831037, LOC107785292, LOC107832767, LOC107779598,
LOC107823541, TRNAD-GUC, LOC107778497, LOC107802827, LOC107806210, LOC107809623, LOC107809861, LOC107790764, LOC107828210, LOC107831873, LOC107806370, LOC107768885, LOC107783928, LOC107822701, LOC107797429, LOC107763520, LOC107787435, LOC107801344, LOC107761831, LOC107830735, LOC107826447, LOC107826798, LOC107763328, LOC107810601, LOC107791816,
LOC107800174, LOC107784179, LOC107825124, LOC107827736, LOC107767071, LOC107795844, LOC107761211, LOC107816450, LOC107822403, LOC107767796, LOC107798176, LOC107768358, LOC107770186, LOC107771022, LOC107827349, LOC107776487, LOC107803236, LOC107811249, LOC107798454, LOC107823856, LOC107774511, LOC107778891, LOC107808782, LOC107764791, LOC107766434,
LOC107792036, LOC107771899, LOC107767320, LOC107806962, LOC107801338, LOC107780949, LOC107826426, LOC107789037, LOC107760329, LOC107776281, LOC107790673, LOC107788995, LOC107824042, LOC107824838, LOC107768881, LOC107814007, LOC107808910, LOC107826681, LOC107780550, LOC107811547, LOC107817741, LOC107822831, LOC107789233, LOC107774715, LOC107784354,
LOC107785405, LOC107785126, LOC107764831, LOC107819705, LOC107804363, LOC107789290, LOC107826954, LOC107812120, LOC107783006, LOC107777448, LOC107776257, LOC107830290, LOC107759613, LOC107808340, LOC107767470, LOC107785422, LOC107802498, LOC107814438, LOC107759673, LOC107775777, LOC107819739, LOC107781581, LOC107761469, LOC107780879, LOC107826219,
LOC107828481, LOC107829836, LOC107783608, LOC107823360, LOC107795413, LOC107785489, LOC107803557, LOC107814522, LOC107793558, LOC107778839, LOC107791367, LOC107803496, LOC107787171, LOC107775261, LOC107815706, LOC107830598, LOC107816722, TRNAG-GCC, LOC107821506, LOC107786199, LOC107776665, LOC107818377, LOC107809880, LOC107789473, LOC107801393,
LOC107794111, LOC107800928, LOC107798734, LOC107821948, LOC107781092, LOC107797850, LOC107773186, LOC107826336, LOC107824950, LOC107775853, LOC107766967, TRNAE-UUC, LOC107795552, LOC107776326, LOC107800284, LOC107809900, LOC107764553, LOC107815817, LOC107805401, LOC107761990, LOC107758993, LOC107766430, LOC107780976, LOC107827721, LOC107787145,
LOC107784358, LOC107769804, LOC107815519, LOC107776087, LOC107801203, LOC107808615, LOC107787394, LOC107819336, LOC107820963, LOC107829284, LOC107832283, LOC107817488, LOC107768666, LOC107798610, LOC107812124, LOC107806982, LOC107774114, LOC107789599, LOC107769174, LOC107828631
